Carbohydrate metabolism > nucleotide sugar biosynthesis > UDP-D-xylose biosynthesis
Zostera marina, MapMan bin assignment (PLAZA 5.0)

Identifier: 3.13.5
Parent bin: Carbohydrate metabolism > nucleotide sugar biosynthesis
Child terms with annotated genes: Carbohydrate metabolism > nucleotide sugar biosynthesis > UDP-D-xylose biosynthesis > UDP-D-glucuronic acid decarboxylase (4)

Carbohydrate metabolism > nucleotide sugar biosynthesis > UDP-D-xylose biosynthesis > UDP-D-glucuronic acid decarboxylase (4):
Zosma04g25360 Zosma01g28230 Zosma02g00540 Zosma06g15420
